MapMan bin: Protein biosynthesis > ribosome biogenesis > ribosome assembly > ribosomal protein arginine N-methyltransferase (PRMT3)
Species: Hordeum vulgare
Database: MapMan bin assignment (PLAZA 5.0)
Identifier: 17.1.4.1
Parent bin: Protein biosynthesis > ribosome biogenesis > ribosome assembly

Genes assigned to this bin (1):
- Horvu_MOREX_2H01G174600
